Regulon: Lj6g3v2218220 targets
Species: Lotus japonicus
Database: PlantRegMap
Method: promoter scan with the factor's binding motif, no further support

Genes with the motif in their promoter (601):
Lj0g3v0000309, Lj0g3v0000319, Lj0g3v0003469, Lj0g3v0005829, Lj0g3v0005839, Lj0g3v0007479, Lj0g3v0008109, Lj0g3v0008219, Lj0g3v0009349, Lj0g3v0009569, Lj0g3v0010719, Lj0g3v0015019, Lj0g3v0015039, Lj0g3v0016159, Lj0g3v0016179, Lj0g3v0016939, Lj0g3v0018329, Lj0g3v0018969, Lj0g3v0019419, Lj0g3v0019429, Lj0g3v0020079, Lj0g3v0020109, Lj0g3v0020399, Lj0g3v0024009, Lj0g3v0024019,
Lj0g3v0024059, Lj0g3v0024219, Lj0g3v0024809, Lj0g3v0032359, Lj0g3v0032679, Lj0g3v0033739, Lj0g3v0033749, Lj0g3v0035399, Lj0g3v0037199, Lj0g3v0038159, Lj0g3v0038459, Lj0g3v0039329, Lj0g3v0040669, Lj0g3v0042429, Lj0g3v0042439, Lj0g3v0042459, Lj0g3v0042469, Lj0g3v0042479, Lj0g3v0043889, Lj0g3v0046329, Lj0g3v0048109, Lj0g3v0048289, Lj0g3v0049559, Lj0g3v0050049, Lj0g3v0050059,
Lj0g3v0050509, Lj0g3v0050519, Lj0g3v0059399, Lj0g3v0060709, Lj0g3v0061759, Lj0g3v0062149, Lj0g3v0067379, Lj0g3v0067759, Lj0g3v0068219, Lj0g3v0069719, Lj0g3v0069839, Lj0g3v0070229, Lj0g3v0070729, Lj0g3v0070879, Lj0g3v0071119, Lj0g3v0073109, Lj0g3v0074489, Lj0g3v0075479, Lj0g3v0076229, Lj0g3v0076729, Lj0g3v0077309, Lj0g3v0077739, Lj0g3v0078449, Lj0g3v0078829, Lj0g3v0079959,
Lj0g3v0080989, Lj0g3v0081319, Lj0g3v0081369, Lj0g3v0082649, Lj0g3v0082659, Lj0g3v0082679, Lj0g3v0082999, Lj0g3v0089459, Lj0g3v0089569, Lj0g3v0090089, Lj0g3v0090769, Lj0g3v0091149, Lj0g3v0092179, Lj0g3v0094419, Lj0g3v0094749, Lj0g3v0094919, Lj0g3v0095119, Lj0g3v0095269, Lj0g3v0095519, Lj0g3v0095559, Lj0g3v0098579, Lj0g3v0102199, Lj0g3v0108309, Lj0g3v0109499, Lj0g3v0111249,
Lj0g3v0116679, Lj0g3v0117549, Lj0g3v0119239, Lj0g3v0119689, Lj0g3v0121319, Lj0g3v0125149, Lj0g3v0125169, Lj0g3v0126099, Lj0g3v0128919, Lj0g3v0129579, Lj0g3v0129589, Lj0g3v0131259, Lj0g3v0131519, Lj0g3v0132899, Lj0g3v0133039, Lj0g3v0133879, Lj0g3v0133919, Lj0g3v0137429, Lj0g3v0137439, Lj0g3v0138309, Lj0g3v0138319, Lj0g3v0138479, Lj0g3v0139349, Lj0g3v0139549, Lj0g3v0139779,
Lj0g3v0141019, Lj0g3v0143999, Lj0g3v0144179, Lj0g3v0144879, Lj0g3v0144899, Lj0g3v0144989, Lj0g3v0145199, Lj0g3v0145399, Lj0g3v0145569, Lj0g3v0145679, Lj0g3v0145689, Lj0g3v0152999, Lj0g3v0153069, Lj0g3v0153349, Lj0g3v0156509, Lj0g3v0156519, Lj0g3v0156589, Lj0g3v0158259, Lj0g3v0164039, Lj0g3v0164559, Lj0g3v0165419, Lj0g3v0165919, Lj0g3v0169799, Lj0g3v0170469, Lj0g3v0173609,
Lj0g3v0174539, Lj0g3v0175549, Lj0g3v0178279, Lj0g3v0180819, Lj0g3v0184999, Lj0g3v0186909, Lj0g3v0187399, Lj0g3v0187989, Lj0g3v0187999, Lj0g3v0188179, Lj0g3v0192269, Lj0g3v0194509, Lj0g3v0195279, Lj0g3v0195289, Lj0g3v0198009, Lj0g3v0198019, Lj0g3v0205169, Lj0g3v0206549, Lj0g3v0207529, Lj0g3v0208419, Lj0g3v0209769, Lj0g3v0210419, Lj0g3v0210549, Lj0g3v0210739, Lj0g3v0210749,
Lj0g3v0214999, Lj0g3v0216539, Lj0g3v0216599, Lj0g3v0218679, Lj0g3v0219609, Lj0g3v0223489, Lj0g3v0224409, Lj0g3v0227099, Lj0g3v0231449, Lj0g3v0237779, Lj0g3v0238349, Lj0g3v0243019, Lj0g3v0248569, Lj0g3v0250669, Lj0g3v0251939, Lj0g3v0251949, Lj0g3v0251959, Lj0g3v0255119, Lj0g3v0256769, Lj0g3v0257339, Lj0g3v0258009, Lj0g3v0258019, Lj0g3v0258049, Lj0g3v0259609, Lj0g3v0263499,
Lj0g3v0264799, Lj0g3v0265479, Lj0g3v0266289, Lj0g3v0266429, Lj0g3v0266709, Lj0g3v0268319, Lj0g3v0268329, Lj0g3v0270549, Lj0g3v0270569, Lj0g3v0271439, Lj0g3v0271519, Lj0g3v0273539, Lj0g3v0274599, Lj0g3v0274849, Lj0g3v0275149, Lj0g3v0276999, Lj0g3v0284069, Lj0g3v0284319, Lj0g3v0287719, Lj0g3v0287939, Lj0g3v0287949, Lj1g3v0095340, Lj1g3v0101520, Lj1g3v0101530, Lj1g3v0116390,
Lj1g3v0203200, Lj1g3v0269000, Lj1g3v0318680, Lj1g3v0385410, Lj1g3v0385420, Lj1g3v0385580, Lj1g3v0411380, Lj1g3v0415440, Lj1g3v0415720, Lj1g3v0415790, Lj1g3v0416240, Lj1g3v0514350, Lj1g3v0592110, Lj1g3v0606250, Lj1g3v0627570, Lj1g3v0705220, Lj1g3v0705430, Lj1g3v0705450, Lj1g3v0725800, Lj1g3v0775670, Lj1g3v0786170, Lj1g3v0841320, Lj1g3v0841330, Lj1g3v0948740, Lj1g3v0948760,
Lj1g3v1061510, Lj1g3v1183310, Lj1g3v1316860, Lj1g3v1316890, Lj1g3v1378720, Lj1g3v1464100, Lj1g3v1527390, Lj1g3v1527400, Lj1g3v1596890, Lj1g3v1649040, Lj1g3v1664440, Lj1g3v1785680, Lj1g3v1786310, Lj1g3v1787590, Lj1g3v1932490, Lj1g3v2001830, Lj1g3v2096050, Lj1g3v2295270, Lj1g3v2296310, Lj1g3v2300850, Lj1g3v2325590, Lj1g3v2416580, Lj1g3v2430810, Lj1g3v2482340, Lj1g3v2534920,
Lj1g3v2534930, Lj1g3v2557410, Lj1g3v2580720, Lj1g3v2584570, Lj1g3v2611460, Lj1g3v2629780, Lj1g3v2811580, Lj1g3v2862750, Lj1g3v2953740, Lj1g3v2979310, Lj1g3v2996650, Lj1g3v3022270, Lj1g3v3023550, Lj1g3v3023570, Lj1g3v3234470, Lj1g3v3234480, Lj1g3v3368870, Lj1g3v3384600, Lj1g3v3405570, Lj1g3v3438970, Lj1g3v3441220, Lj1g3v3466010, Lj1g3v3646590, Lj1g3v3690010, Lj1g3v3690190,
Lj1g3v3834310, Lj1g3v3943750, Lj1g3v3960380, Lj1g3v3975150, Lj1g3v3975460, Lj1g3v4082030, Lj1g3v4515640, Lj1g3v4693080, Lj1g3v4752850, Lj1g3v4752960, Lj1g3v4763930, Lj1g3v4790880, Lj1g3v4931130, Lj1g3v4955460, Lj1g3v5033370, Lj1g3v5034650, Lj2g3v0044810, Lj2g3v0104960, Lj2g3v0104970, Lj2g3v0167110, Lj2g3v0167140, Lj2g3v0167150, Lj2g3v0194400, Lj2g3v0227160, Lj2g3v0264030,
Lj2g3v0276750, Lj2g3v0345060, Lj2g3v0371740, Lj2g3v0463790, Lj2g3v0533490, Lj2g3v0561210, Lj2g3v0604240, Lj2g3v0604400, Lj2g3v0620890, Lj2g3v0621190, Lj2g3v0632050, Lj2g3v0632220, Lj2g3v0632240, Lj2g3v0632650, Lj2g3v0635530, Lj2g3v0635860, Lj2g3v0777180, Lj2g3v0780540, Lj2g3v0914290, Lj2g3v0918380, Lj2g3v0920490, Lj2g3v1014280, Lj2g3v1024210, Lj2g3v1155630, Lj2g3v1253880,
Lj2g3v1277420, Lj2g3v1337460, Lj2g3v1338930, Lj2g3v1415060, Lj2g3v1437140, Lj2g3v1549960, Lj2g3v1560850, Lj2g3v1695200, Lj2g3v1695210, Lj2g3v1695260, Lj2g3v1755010, Lj2g3v1830960, Lj2g3v1877720, Lj2g3v1925690, Lj2g3v1986480, Lj2g3v1987560, Lj2g3v2000300, Lj2g3v2002770, Lj2g3v2315060, Lj2g3v2326310, Lj2g3v2414960, Lj2g3v2647220, Lj2g3v2647230, Lj2g3v2659330, Lj2g3v2659340,
Lj2g3v2736600, Lj2g3v3007400, Lj2g3v3090610, Lj2g3v3337440, Lj2g3v3337450, Lj2g3v3337490, Lj2g3v3341850, Lj2g3v3341860, Lj3g3v0054360, Lj3g3v0075720, Lj3g3v0309020, Lj3g3v0323510, Lj3g3v0323520, Lj3g3v0420550, Lj3g3v0420590, Lj3g3v0424070, Lj3g3v0424080, Lj3g3v0429620, Lj3g3v0461000, Lj3g3v0461010, Lj3g3v0463540, Lj3g3v0669120, Lj3g3v0681680, Lj3g3v0718350, Lj3g3v0718670,
Lj3g3v0719910, Lj3g3v0755440, Lj3g3v0937690, Lj3g3v0965540, Lj3g3v0965970, Lj3g3v0966270, Lj3g3v0966650, Lj3g3v1048910, Lj3g3v1261190, Lj3g3v1294530, Lj3g3v1294550, Lj3g3v1425010, Lj3g3v1476920, Lj3g3v1642260, Lj3g3v1665830, Lj3g3v1788920, Lj3g3v1834170, Lj3g3v1931850, Lj3g3v1953310, Lj3g3v2054350, Lj3g3v2095990, Lj3g3v2341000, Lj3g3v2388610, Lj3g3v2388630, Lj3g3v2575510,
Lj3g3v2576370, Lj3g3v2668580, Lj3g3v2723650, Lj3g3v2767180, Lj3g3v2851190, Lj3g3v2907330, Lj3g3v2908670, Lj3g3v2921090, Lj3g3v2926290, Lj3g3v2926330, Lj3g3v2926340, Lj3g3v3006570, Lj3g3v3363530, Lj3g3v3386670, Lj3g3v3386680, Lj3g3v3386780, Lj3g3v3513690, Lj3g3v3523810, Lj3g3v3527380, Lj3g3v3553960, Lj3g3v3639720, Lj3g3v3639730, Lj3g3v3640340, Lj3g3v3725500, Lj3g3v3753340,
Lj4g3v0149320, Lj4g3v0153740, Lj4g3v0177470, Lj4g3v0233970, Lj4g3v0336470, Lj4g3v0445370, Lj4g3v0451230, Lj4g3v0462520, Lj4g3v0484400, Lj4g3v0484440, Lj4g3v0485410, Lj4g3v0587820, Lj4g3v0771140, Lj4g3v0816690, Lj4g3v0877640, Lj4g3v0877650, Lj4g3v0938840, Lj4g3v0949950, Lj4g3v1034210, Lj4g3v1037510, Lj4g3v1151800, Lj4g3v1201920, Lj4g3v1212380, Lj4g3v1248000, Lj4g3v1273690,
Lj4g3v1286130, Lj4g3v1288480, Lj4g3v1314990, Lj4g3v1389460, Lj4g3v1411050, Lj4g3v1440760, Lj4g3v1561740, Lj4g3v1572800, Lj4g3v1628940, Lj4g3v1787050, Lj4g3v1880970, Lj4g3v1880980, Lj4g3v1880990, Lj4g3v1881820, Lj4g3v1881940, Lj4g3v2121650, Lj4g3v2140290, Lj4g3v2141360, Lj4g3v2151410, Lj4g3v2193560, Lj4g3v2215100, Lj4g3v2265220, Lj4g3v2265230, Lj4g3v2313710, Lj4g3v2363080,
Lj4g3v2400620, Lj4g3v2563550, Lj4g3v2572030, Lj4g3v2572130, Lj4g3v2573960, Lj4g3v2581410, Lj4g3v2679660, Lj4g3v2692070, Lj4g3v2692350, Lj4g3v2704750, Lj4g3v2820080, Lj4g3v2847410, Lj4g3v2950000, Lj4g3v3014730, Lj4g3v3061530, Lj4g3v3092800, Lj4g3v3092810, Lj5g3v0035630, Lj5g3v0085140, Lj5g3v0085160, Lj5g3v0508280, Lj5g3v0526340, Lj5g3v0526350, Lj5g3v0526470, Lj5g3v0526540,
Lj5g3v0526580, Lj5g3v0539680, Lj5g3v0540000, Lj5g3v0612050, Lj5g3v0612060, Lj5g3v0614980, Lj5g3v0615730, Lj5g3v0615930, Lj5g3v0724730, Lj5g3v0780680, Lj5g3v0780690, Lj5g3v0817550, Lj5g3v0838850, Lj5g3v0843440, Lj5g3v0845680, Lj5g3v0875390, Lj5g3v0876160, Lj5g3v0963160, Lj5g3v0975610, Lj5g3v0976210, Lj5g3v1004390, Lj5g3v1014890, Lj5g3v1117310, Lj5g3v1190130, Lj5g3v1207810,
Lj5g3v1207860, Lj5g3v1207870, Lj5g3v1275060, Lj5g3v1275070, Lj5g3v1452350, Lj5g3v1497910, Lj5g3v1497940, Lj5g3v1601860, Lj5g3v1631040, Lj5g3v1903700, Lj5g3v1913960, Lj5g3v1913970, Lj5g3v1999270, Lj5g3v2045630, Lj5g3v2045640, Lj5g3v2045850, Lj5g3v2099630, Lj5g3v2099660, Lj5g3v2179920, Lj5g3v2259650, Lj5g3v2297940, Lj6g3v0000070, Lj6g3v0000080, Lj6g3v0062060, Lj6g3v0184210,
Lj6g3v0408350, Lj6g3v0408360, Lj6g3v0484060, Lj6g3v0484070, Lj6g3v0727870, Lj6g3v0777230, Lj6g3v0925770, Lj6g3v1038810, Lj6g3v1077990, Lj6g3v1093330, Lj6g3v1093340, Lj6g3v1382230, Lj6g3v1415950, Lj6g3v1513610, Lj6g3v1539140, Lj6g3v1880220, Lj6g3v1900260, Lj6g3v1915640, Lj6g3v1915650, Lj6g3v1918220, Lj6g3v1966790, Lj6g3v2006430, Lj6g3v2043320, Lj6g3v2193640, Lj6g3v2218660,
Ljmitog3v0000180
